MapMan bin: Lipid metabolism > lipid trafficking > endoplasmic reticulum-plastid lipid transfer > TGD lipid importer complex
Species: Avicennia marina
Database: MapMan bin assignment (PLAZA 5.0)
Identifier: 5.8.2.2
Parent bin: Lipid metabolism > lipid trafficking > endoplasmic reticulum-plastid lipid transfer
Child terms with annotated genes: Lipid metabolism > lipid trafficking > endoplasmic reticulum-plastid lipid transfer > TGD lipid importer complex > permease component TGD1 (1); Lipid metabolism > lipid trafficking > endoplasmic reticulum-plastid lipid transfer > TGD lipid importer complex > substrate binding component TGD2 (2); Lipid metabolism > lipid trafficking > endoplasmic reticulum-plastid lipid transfer > TGD lipid importer complex > ATPase component TGD3 (2)

Lipid metabolism > lipid trafficking > endoplasmic reticulum-plastid lipid transfer > TGD lipid importer complex > permease component TGD1 (1):
- MSTRG.18314

Lipid metabolism > lipid trafficking > endoplasmic reticulum-plastid lipid transfer > TGD lipid importer complex > substrate binding component TGD2 (2):
MSTRG.24953 MSTRG.948

Lipid metabolism > lipid trafficking > endoplasmic reticulum-plastid lipid transfer > TGD lipid importer complex > ATPase component TGD3 (2):
- MSTRG.321
- MSTRG.8220
